Pathway: Fatty acid elongation - Molothrus aeneus (bronzed cowbird)
KEGG pathway maen00062
Organism: Molothrus aeneus (bronzed cowbird) (Eukaryotes > Animals > Birds > Passeriformes)
Derived from the reference map by orthology, which does not show that the pathway is active here.
Only part of this genome's gene assignments is listed here.
Class: Metabolism > Lipid metabolism

Fatty acid elongation in mitochondria (module M00085, complete in this genome):
(1) Acyl-CoA + Acetyl-CoA => 3-Oxoacyl-CoA. Acyl-CoA + Acetyl-CoA <=> CoA + 3-Oxoacyl-CoA (R00391, EC 2.3.1.16). Catalysed by acetyl-CoA acyltransferase 2: ACAA2 (136568806); acetyl-CoA acyltransferase: HADHB (136555105).
(2) 3-Oxoacyl-CoA <=> (3S)-3-Hydroxyacyl-CoA. (3S)-3-Hydroxyacyl-CoA + NAD+ <=> 3-Oxoacyl-CoA + NADH + H+ (R01778, EC 1.1.1.211, 1.1.1.35). Catalysed by 3-hydroxyacyl-CoA dehydrogenase: HADH (136555457); enoyl-CoA hydratase / long-chain 3-hydroxyacyl-CoA dehydrogenase: HADHA (136555106).
(3) (3S)-3-Hydroxyacyl-CoA <=> trans-2,3-Dehydroacyl-CoA. (3S)-3-Hydroxyacyl-CoA <=> trans-2,3-Dehydroacyl-CoA + H2O (R02685, EC 4.2.1.17). Catalysed by enoyl-CoA hydratase: ECHS1 (136559491); enoyl-CoA hydratase / long-chain 3-hydroxyacyl-CoA dehydrogenase: HADHA.
(4) trans-2,3-Dehydroacyl-CoA => Acyl-CoA. Acyl-CoA + NADP+ <=> trans-2,3-Dehydroacyl-CoA + NADPH + H+ (R07162, EC 1.3.1.38). Catalysed by mitochondrial enoyl-[acyl-carrier protein] reductase / trans-2-enoyl-CoA reductase: MECR (136565999).
(5) From the substrate of step 1: Butanoyl-CoA + Acetyl-CoA => 3-Oxohexanoyl-CoA. Acetyl-CoA + Butanoyl-CoA <=> CoA + 3-Oxohexanoyl-CoA (R01177, EC 2.3.1.16). Catalysed by acetyl-CoA acyltransferase 2: ACAA2; acetyl-CoA acyltransferase: HADHB.
(6) 3-Oxohexanoyl-CoA <=> (S)-Hydroxyhexanoyl-CoA. (S)-Hydroxyhexanoyl-CoA + NAD+ <=> 3-Oxohexanoyl-CoA + NADH + H+ (R04748, EC 1.1.1.211, 1.1.1.35). Catalysed by 3-hydroxyacyl-CoA dehydrogenase: HADH; enoyl-CoA hydratase / long-chain 3-hydroxyacyl-CoA dehydrogenase: HADHA.
(7) (S)-Hydroxyhexanoyl-CoA <=> trans-Hex-2-enoyl-CoA. (S)-Hydroxyhexanoyl-CoA <=> trans-Hex-2-enoyl-CoA + H2O (R04749, EC 4.2.1.17). Catalysed by enoyl-CoA hydratase: ECHS1; enoyl-CoA hydratase / long-chain 3-hydroxyacyl-CoA dehydrogenase: HADHA.
(8) trans-Hex-2-enoyl-CoA => Hexanoyl-CoA. trans-Hex-2-enoyl-CoA + NADPH + H+ <=> Hexanoyl-CoA + NADP+ (R06985, EC 1.3.1.38). Catalysed by mitochondrial enoyl-[acyl-carrier protein] reductase / trans-2-enoyl-CoA reductase: MECR.
(9) Hexanoyl-CoA + Acetyl-CoA => 3-Oxooctanoyl-CoA. Hexanoyl-CoA + Acetyl-CoA <=> CoA + 3-Oxooctanoyl-CoA (R04747, EC 2.3.1.16). Catalysed by acetyl-CoA acyltransferase 2: ACAA2; acetyl-CoA acyltransferase: HADHB.
(10) 3-Oxooctanoyl-CoA <=> (S)-3-Hydroxyoctanoyl-CoA. (S)-3-Hydroxyoctanoyl-CoA + NAD+ <=> 3-Oxooctanoyl-CoA + NADH + H+ (R04745, EC 1.1.1.211, 1.1.1.35). Catalysed by 3-hydroxyacyl-CoA dehydrogenase: HADH; enoyl-CoA hydratase / long-chain 3-hydroxyacyl-CoA dehydrogenase: HADHA.
(11) (S)-3-Hydroxyoctanoyl-CoA <=> trans-Oct-2-enoyl-CoA. (S)-3-Hydroxyoctanoyl-CoA <=> trans-Oct-2-enoyl-CoA + H2O (R04746, EC 4.2.1.17). Catalysed by enoyl-CoA hydratase: ECHS1; enoyl-CoA hydratase / long-chain 3-hydroxyacyl-CoA dehydrogenase: HADHA.
(12) trans-Oct-2-enoyl-CoA => Octanoyl-CoA. Octanoyl-CoA + NADP+ <=> trans-Oct-2-enoyl-CoA + NADPH + H+ (R03776, EC 1.3.1.38). Catalysed by mitochondrial enoyl-[acyl-carrier protein] reductase / trans-2-enoyl-CoA reductase: MECR.
(13) Octanoyl-CoA + Acetyl-CoA => 3-Oxodecanoyl-CoA. Octanoyl-CoA + Acetyl-CoA <=> CoA + 3-Oxodecanoyl-CoA (R03778, EC 2.3.1.16). Catalysed by acetyl-CoA acyltransferase 2: ACAA2; acetyl-CoA acyltransferase: HADHB.
(14) 3-Oxodecanoyl-CoA <=> (S)-Hydroxydecanoyl-CoA. (S)-Hydroxydecanoyl-CoA + NAD+ <=> 3-Oxodecanoyl-CoA + NADH + H+ (R04743, EC 1.1.1.211, 1.1.1.35). Catalysed by 3-hydroxyacyl-CoA dehydrogenase: HADH; enoyl-CoA hydratase / long-chain 3-hydroxyacyl-CoA dehydrogenase: HADHA.
(15) (S)-Hydroxydecanoyl-CoA <=> trans-Dec-2-enoyl-CoA. (S)-Hydroxydecanoyl-CoA <=> trans-Dec-2-enoyl-CoA + H2O (R04744, EC 4.2.1.17). Catalysed by enoyl-CoA hydratase: ECHS1; enoyl-CoA hydratase / long-chain 3-hydroxyacyl-CoA dehydrogenase: HADHA.
(16) trans-Dec-2-enoyl-CoA => Decanoyl-CoA. Decanoyl-CoA + NADP+ <=> trans-Dec-2-enoyl-CoA + NADPH + H+ (R04753, EC 1.3.1.38). Catalysed by mitochondrial enoyl-[acyl-carrier protein] reductase / trans-2-enoyl-CoA reductase: MECR.
(17) Decanoyl-CoA + Acetyl-CoA => 3-Oxododecanoyl-CoA. Decanoyl-CoA + Acetyl-CoA <=> CoA + 3-Oxododecanoyl-CoA (R04742, EC 2.3.1.16). Catalysed by acetyl-CoA acyltransferase 2: ACAA2; acetyl-CoA acyltransferase: HADHB.
(18) 3-Oxododecanoyl-CoA <=> (S)-3-Hydroxydodecanoyl-CoA. (S)-3-Hydroxydodecanoyl-CoA + NAD+ <=> 3-Oxododecanoyl-CoA + NADH + H+ (R04741, EC 1.1.1.211, 1.1.1.35). Catalysed by 3-hydroxyacyl-CoA dehydrogenase: HADH; enoyl-CoA hydratase / long-chain 3-hydroxyacyl-CoA dehydrogenase: HADHA.
(19) (S)-3-Hydroxydodecanoyl-CoA <=> 2-trans-Dodecenoyl-CoA. (S)-3-Hydroxydodecanoyl-CoA <=> 2-trans-Dodecenoyl-CoA + H2O (R04170, EC 4.2.1.17). Catalysed by enoyl-CoA hydratase: ECHS1; enoyl-CoA hydratase / long-chain 3-hydroxyacyl-CoA dehydrogenase: HADHA.
(20) 2-trans-Dodecenoyl-CoA => Lauroyl-CoA. Lauroyl-CoA + NADP+ <=> 2-trans-Dodecenoyl-CoA + NADPH + H+ (R03856, EC 1.3.1.38). Catalysed by mitochondrial enoyl-[acyl-carrier protein] reductase / trans-2-enoyl-CoA reductase: MECR.
(21) Lauroyl-CoA + Acetyl-CoA => 3-Oxotetradecanoyl-CoA. Lauroyl-CoA + Acetyl-CoA <=> CoA + 3-Oxotetradecanoyl-CoA (R03858, EC 2.3.1.16). Catalysed by acetyl-CoA acyltransferase 2: ACAA2; acetyl-CoA acyltransferase: HADHB.
(22) 3-Oxotetradecanoyl-CoA <=> (S)-3-Hydroxytetradecanoyl-CoA. (S)-3-Hydroxytetradecanoyl-CoA + NAD+ <=> 3-Oxotetradecanoyl-CoA + NADH (R04739, EC 1.1.1.211, 1.1.1.35). Catalysed by 3-hydroxyacyl-CoA dehydrogenase: HADH; enoyl-CoA hydratase / long-chain 3-hydroxyacyl-CoA dehydrogenase: HADHA.
(23) (S)-3-Hydroxytetradecanoyl-CoA <=> trans-Tetradec-2-enoyl-CoA. (S)-3-Hydroxytetradecanoyl-CoA <=> trans-Tetradec-2-enoyl-CoA + H2O (R04740, EC 4.2.1.17). Catalysed by enoyl-CoA hydratase: ECHS1; enoyl-CoA hydratase / long-chain 3-hydroxyacyl-CoA dehydrogenase: HADHA.
(24) trans-Tetradec-2-enoyl-CoA => Tetradecanoyl-CoA. Tetradecanoyl-CoA + NADP+ <=> trans-Tetradec-2-enoyl-CoA + NADPH + H+ (R03989, EC 1.3.1.38). Catalysed by mitochondrial enoyl-[acyl-carrier protein] reductase / trans-2-enoyl-CoA reductase: MECR.
(25) Tetradecanoyl-CoA + Acetyl-CoA => 3-Oxopalmitoyl-CoA. Tetradecanoyl-CoA + Acetyl-CoA <=> CoA + 3-Oxopalmitoyl-CoA (R03991, EC 2.3.1.16). Catalysed by acetyl-CoA acyltransferase 2: ACAA2; acetyl-CoA acyltransferase: HADHB.
(26) 3-Oxopalmitoyl-CoA <=> (S)-3-Hydroxyhexadecanoyl-CoA. (S)-3-Hydroxyhexadecanoyl-CoA + NAD+ <=> 3-Oxopalmitoyl-CoA + NADH + H+ (R04737, EC 1.1.1.211, 1.1.1.35). Catalysed by 3-hydroxyacyl-CoA dehydrogenase: HADH; enoyl-CoA hydratase / long-chain 3-hydroxyacyl-CoA dehydrogenase: HADHA.
(27) (S)-3-Hydroxyhexadecanoyl-CoA <=> trans-Hexadec-2-enoyl-CoA. (S)-3-Hydroxyhexadecanoyl-CoA <=> trans-Hexadec-2-enoyl-CoA + H2O (R04738, EC 4.2.1.17). Catalysed by enoyl-CoA hydratase: ECHS1; enoyl-CoA hydratase / long-chain 3-hydroxyacyl-CoA dehydrogenase: HADHA.
(28) trans-Hexadec-2-enoyl-CoA => Palmitoyl-CoA. Palmitoyl-CoA + NADP+ <=> trans-Hexadec-2-enoyl-CoA + NADPH + H+ (R01278, EC 1.3.1.38). Catalysed by mitochondrial enoyl-[acyl-carrier protein] reductase / trans-2-enoyl-CoA reductase: MECR.

Further reactions:
- Palmitoyl-CoA => Hexadecanoic acid. Palmitoyl-CoA + H2O <=> CoA + Hexadecanoic acid (R01274, EC 3.1.2.2, 3.1.2.22). Catalysed by palmitoyl-protein thioesterase: PPT1 (136565831); acyl-coenzyme A thioesterase 7: ACOT7 (136565459).
- Malonyl-CoA + Very-long-chain acyl-CoA => Very-long-chain 3-oxoacyl-CoA. Very-long-chain acyl-CoA + Malonyl-CoA <=> Very-long-chain 3-oxoacyl-CoA + CO2 + CoA (R10825, EC 2.3.1.199). Catalysed by elongation of very long chain fatty acids protein 5: ELOVL5 (136554926); elongation of very long chain fatty acids protein 4: ELOVL4 (136554973), 136568419; elongation of very long chain fatty acids protein 7: ELOVL7 (136568882).
- Very-long-chain 3-oxoacyl-CoA => Very-long-chain (3R)-3-hydroxyacyl-CoA. Very-long-chain (3R)-3-hydroxyacyl-CoA + NADP+ <=> Very-long-chain 3-oxoacyl-CoA + NADPH + H+ (R10826, EC 1.1.1.330). Catalysed by 17beta-estradiol 17-dehydrogenase / very-long-chain 3-oxoacyl-CoA reductase: HSD17B12 (136558411).
- Very-long-chain (3R)-3-hydroxyacyl-CoA => Very-long-chain trans-2,3-dehydroacyl-CoA. Very-long-chain (3R)-3-hydroxyacyl-CoA <=> Very-long-chain trans-2,3-dehydroacyl-CoA + H2O (R10827, EC 4.2.1.134). Catalysed by very-long-chain (3R)-3-hydroxyacyl-CoA dehydratase: HACD1 (136558313), HACD2 (136558758), HACD3 (136561938), HACD4 (136569153).
- Very-long-chain trans-2,3-dehydroacyl-CoA => Long-chain acyl-CoA. Very-long-chain acyl-CoA + NADP+ <=> Very-long-chain trans-2,3-dehydroacyl-CoA + NADPH + H+ (R10828, EC 1.3.1.93). Catalysed by very-long-chain enoyl-CoA reductase: 136560141, TECR (136570065).
- Long-chain acyl-CoA => Long-chain fatty acid. Long-chain acyl-CoA + H2O <=> Long-chain fatty acid + CoA (R09450, EC 3.1.2.2). Catalysed by acyl-coenzyme A thioesterase 7: ACOT7; acyl-coenzyme A thioesterase MBLAC2: MBLAC2 (136568850).

Modules complete in this genome:
- Fatty acid elongation in endoplasmic reticulum (M00415)
- Fatty acid elongation in mitochondria (M00085)
